EMBL GEMs Agromyces subbeticus DSM 16689: Murein Biosynthesis
Organism: Agromyces subbeticus DSM 16689
4 reactions and 3 genes.
The model file names no subsystems; reactions are grouped by the subsystem or pathway that their identifiers have in BiGG, VMH, KEGG or MetaCyc, so a group may be only a fragment of its pathway.

1. N-Acetylneuraminate pyruvate-lyase (ACNPLYS), EC 2.5.1.56
   N-Acetyl-D-mannosamine + H2O + Phosphoenolpyruvate → N-Acetylneuraminate + Phosphate  (cytosol)
   Genes: WP_022894122.1

2. Murein polymerizing transglycosylase (MPTG)
   2 Undecaprenyl-diphospho-N-acetylmuramoyl-(N-acetylglucosamine)-L-ala-D-glu-meso-2,6-diaminopimeloyl-D-ala-D-ala [cytosol] → 2 H+ [cytosol] + 2 Undecaprenyl diphosphate [cytosol] + Two linked disacharide pentapeptide murein units (uncrosslinked, middle of chain) [periplasm]
   Genes: WP_022892357.1 or WP_084512528.1

3. Murein crosslinking transpeptidase 1B:(A2pm->A2pm) (periplasm) (MCTP1Bpp)
   Two linked disacharide pentapeptide murein units (uncrosslinked, middle of chain) → D-Alanyl-D-alanine + Two disacharide linked murein units, pentapeptide corsslinked tripeptide (A2pm->A2pm) (middle of chain)  (periplasm)
   Genes: WP_022892357.1

4. Murein L,D-carboxypeptidase (murein5px3p) (periplasm) (MLDCP3App), EC 3.4.17.13
   H2O + Two disacharide linked murein units, pentapeptide corsslinked tripeptide (A2pm->A2pm) (middle of chain) → D-Alanyl-D-alanine + Two disacharide linked murein units, tripeptide crosslinked tripeptide (A2pm->A2pm) (middle of chain)  (periplasm)

Genes: WP_022894122.1, WP_022892357.1, WP_084512528.1